AGORA2 Parascardovia denticolens F0305: CoA synthesis
Organism: Parascardovia denticolens F0305
7 reactions and 5 genes.
Reactions are grouped by the subsystem they have in other AGORA2 strains.

- apoprotein + CoA → acyl carrier protein + H+ + adenosine 3,5-bismonophosphate(4-) in the cytoplasm. acyl-carrier protein synthase (EC 2.7.8.7), encoded by HMPREF9017_RS02040.
- 2-Dehydropantoate + H+ + NADPH ⇌ NADP+ + (R)-Pantoate in the cytoplasm. 2 dehydropantoate 2 reductase (EC 1.1.1.169), encoded by HMPREF9017_RS01095.
- ATP + (R)-Pantothenate → D-4-Phosphopantothenate + ADP + H+ in the cytoplasm. Pantothenate Kinase (EC 2.7.1.33), encoded by HMPREF9017_RS02935.
- D-4-Phosphopantothenate + ATP + L-cysteine → N-((R)-4-Phosphopantothenoyl)-L-cysteine + AMP + H+ + Diphosphate in the cytoplasm. Phosphopantothenate-Cysteine Ligase (EC 6.3.2.-, 6.3.2.5), no gene assigned.
- N-((R)-4-Phosphopantothenoyl)-L-cysteine + H+ → CO2 + Pantetheine 4-phosphate in the cytoplasm. Phosphopantothenoylcysteine Decarboxylase (EC 4.1.1.36), no gene assigned.
- ATP + H+ + Pantetheine 4-phosphate → Dephospho-CoA + Diphosphate in the cytoplasm. Phosphopantetheine Adenylyltransferase (Ec 2.7.7.3), encoded by HMPREF9017_RS06195.
- ATP + Dephospho-CoA → ADP + CoA + H+ in the cytoplasm. Dephospho Coenzyme A Kinase (EC 2.7.1.24), encoded by HMPREF9017_RS03520.